Nicotinate and nicotinamide metabolism - Acidovorax sp. JS42
KEGG pathway ajs00760
Organism: Acidovorax sp. JS42 (Prokaryotes > Bacteria > Betaproteobacteria > Acidovorax)
Projected from a reference pathway through KEGG orthologs, so not all of it need apply to this organism.
Class: Metabolism > Metabolism of cofactors and vitamins

NAD biosynthesis, aspartate => quinolinate => NAD (module M00115, partly present)
(1) L-Aspartate => Iminoaspartate. L-Aspartate + Oxygen <=> Iminoaspartate + Hydrogen peroxide (R00481, EC 1.4.3.16). Catalysed by L-aspartate oxidase: Ajs_3493.
(2) Iminoaspartate => Quinolinate. Quinolinate + 2 H2O + Orthophosphate <=> Iminoaspartate + Glycerone phosphate (R04292, EC 2.5.1.72). Catalysed by quinolinate synthase: Ajs_3497.
(3) Quinolinate => Nicotinate D-ribonucleotide. Nicotinate D-ribonucleotide + Diphosphate + CO2 <=> Quinolinate + 5-Phospho-alpha-D-ribose 1-diphosphate (R03348, EC 2.4.2.19). Catalysed by nicotinate-nucleotide pyrophosphorylase (carboxylating): Ajs_3498.
(4) Nicotinate D-ribonucleotide <=> Deamino-NAD+. ATP + Nicotinate D-ribonucleotide <=> Diphosphate + Deamino-NAD+ (R03005, EC 2.7.7.1). Catalysed by bifunctional NMN adenylyltransferase/nudix hydrolase: Ajs_0701.
(5) Deamino-NAD+ => NAD+. ATP + Deamino-NAD+ + L-Glutamine + H2O <=> AMP + Diphosphate + NAD+ + L-Glutamate (R00257, EC 6.3.5.1). Catalysed by NAD+ synthase (glutamine-hydrolysing): Ajs_1761.

Further reactions
  Succinate semialdehyde => Succinate. Succinate semialdehyde + NAD+ + H2O <=> Succinate + NADH + H+ (R00713, EC 1.2.1.16). Catalysed by succinate-semialdehyde dehydrogenase / glutarate-semialdehyde dehydrogenase: Ajs_1026, Ajs_1978.
  Succinate semialdehyde => Succinate. Succinate semialdehyde + NADP+ + H2O <=> Succinate + NADPH + H+ (R00714, EC 1.2.1.16, 1.2.1.79). Catalysed by succinate-semialdehyde dehydrogenase / glutarate-semialdehyde dehydrogenase: Ajs_1026, Ajs_1978.
  Nicotinate D-ribonucleotide <=> Nicotinate. Nicotinate D-ribonucleotide + Diphosphate + ADP + Orthophosphate <=> Nicotinate + 5-Phospho-alpha-D-ribose 1-diphosphate + ATP + H2O + H+ (R01724, EC 6.3.4.21). Catalysed by nicotinate phosphoribosyltransferase: Ajs_2492.
  Nicotinate D-ribonucleotide => Nicotinate D-ribonucleoside. Nicotinate D-ribonucleotide + H2O <=> Nicotinate D-ribonucleoside + Orthophosphate (R03346, EC 3.1.3.5). Catalysed by 5'-nucleotidase: Ajs_0662; 5'/3'-nucleotidase: Ajs_1160; 5'-nucleotidase / UDP-sugar diphosphatase: Ajs_0692.
  Nicotinamide D-ribonucleotide <=> NAD+. ATP + Nicotinamide D-ribonucleotide <=> Diphosphate + NAD+ (R00137, EC 2.7.7.1). Catalysed by bifunctional NMN adenylyltransferase/nudix hydrolase: Ajs_0701.
  NAD+ => NADP+. ATP + NAD+ <=> ADP + NADP+ (R00104, EC 2.7.1.23). Catalysed by NAD+ kinase: Ajs_0904.
  NAD+ => Nicotinamide. NAD+ + Histone N6-acetyl-L-lysine + H2O <=> Nicotinamide + Histone-L-lysine + O-Acetyl-ADP-ribose + H+ (R10633, EC 2.3.1.286). Catalysed by NAD-dependent protein deacetylase/lipoamidase: Ajs_2262.
  NAD+ => Nicotinamide. NAD+ + Protein N6-acetyl-L-lysine + H2O <=> Nicotinamide + Protein lysine + O-Acetyl-ADP-ribose + H+ (R10634, EC 2.3.1.286). Catalysed by NAD-dependent protein deacetylase/lipoamidase: Ajs_2262.
  NAD+ <=> NADP+. NADPH + NAD+ + H+ <=> NADP+ + NADH + H+ (R13176, EC 7.1.1.1). Catalysed by proton-translocating NAD(P)+ transhydrogenase subunit alpha: Ajs_3952, Ajs_3954; proton-translocating NAD(P)+ transhydrogenase subunit beta: Ajs_3951.
  Nicotinamide D-ribonucleotide => Nicotinate D-ribonucleotide. Nicotinamide D-ribonucleotide + H2O <=> Nicotinate D-ribonucleotide + Ammonia (R02322, EC 3.5.1.42). Catalysed by nicotinamide-nucleotide amidase: Ajs_0354.
  Nicotinamide D-ribonucleotide => Nicotinamide-beta-riboside. Nicotinamide D-ribonucleotide + H2O <=> Nicotinamide-beta-riboside + Orthophosphate (R02323, EC 3.1.3.5). Catalysed by 5'-nucleotidase: Ajs_0662; 5'/3'-nucleotidase: Ajs_1160; 5'-nucleotidase / UDP-sugar diphosphatase: Ajs_0692.

Compounds on the reference map, across all species
NAD+; NADP+; Pyruvate; Succinate; L-Aspartate; Glycerone phosphate; Fumarate; Nicotinamide; Propanoate; Succinate semialdehyde; Nicotinate; 4-Aminobutanoate; Nicotinamide D-ribonucleotide; Nicotine; Deamino-NAD+; 2,3-Dimethylmaleate; 6-Hydroxynicotinate; (S)-6-Hydroxynicotine; 2,5-Dihydroxypyridine; Nicotinate D-ribonucleotide; 6-Hydroxypseudooxynicotine; Maleic acid; Maleamate; Methylitaconate; 1-Methylnicotinamide; 2-Methyleneglutarate; (R)-6-Hydroxynicotine; 2,6-Dihydroxypyridine; Nicotinamide-beta-riboside; 2,3,6-Trihydroxypyridine; (2R,3S)-2,3-Dimethylmalate; Quinolinate; 6-Oxo-1,4,5,6-tetrahydronicotinate; Nicotinurate; Iminoaspartate; Nicotinate D-ribonucleoside; N1-Methyl-2-pyridone-5-carboxamide; N1-Methyl-4-pyridone-5-carboxamide; 1-Methylpyrrolinium; 2,6-Dihydroxynicotinate; 2,6-Dihydroxypseudooxynicotine; 4-Methylaminobutyrate; 2,6-Dihydroxy-N-methylmyosmine; Blue pigment; 2-Formylglutarate; (R)-Nicotine; (S)-2-(Hydroxymethyl)glutarate; N-Formylmaleamic acid; 4-Oxo-1-(3-pyridyl)-1-butanone; 3-Succinoylpyridine; 6-Hydroxy-3-succinoylpyridine; Pseudooxynicotine; 3,3'-Bipyridine-2,2',5,5',6,6'-hexol; 5-(N-Methyl-4,5-dihydro-1H-pyrrol-2-yl)pyridin-2-ol; N-Methylmyosmine

Related pathways
  Citrate cycle (TCA cycle); Alanine, aspartate and glutamate metabolism; Tryptophan metabolism; Pyruvate metabolism; C5-Branched dibasic acid metabolism
